AMP biosynthesis via salvage pathway in Metarhizium robertsii ARSEF 23

Class: Purine metabolism. Proteins placed by automatic annotation (unreviewed entries).

Sub-pathway: AMP from adenosine
Step 1 of 1: adenosine kinase (EC 2.7.1.20). Genes: MAA_05798 (E9F0J9)
  adenosine + ATP = AMP + ADP + H(+) [RHEA:20824]
